Target: Nol3
Organism: Mus musculus (translated from human by orthology)
Identifier: Q9D1X0
Protein name: Nucleolar protein 3

Regulation collected from pathway and interaction resources:
- Csnk2a1 (Casein kinase II subunit alpha) activates Nol3 [HPRD, HPRD-phos, PhosphoPoint, PhosphoSite, SIGNOR, iPTMnet; PMID 12191471, 26172393]
- Csnk2a2 (Casein kinase II subunit alpha') activates Nol3 [SIGNOR, iPTMnet; PMID 12191471]
- Gsk3a (Glycogen synthase kinase-3 alpha) inhibits Nol3 [SIGNOR; PMID 28670266]
- Ube3a (Ubiquitin-protein ligase E3A) inhibits Nol3 [SIGNOR; PMID 20211139]
- Foxp3 (Forkhead box protein P3) regulates transcription of Nol3 [HTRIdb; PMID 20554955]
- Hif1a (Hypoxia-inducible factor 1-alpha) regulates transcription of Nol3 [HTRIdb; PMID 19828020]
- Transcription factors without a cited paper, each regulates transcription of Nol3: Ar [JASPAR, RegNetwork, TRED, DoRothEA confidence C]; Esr1 [PAZAR, RegNetwork, TRED, DoRothEA confidence A]
- Binding partners, no direction known: Casp2 [HPRD, SPIKE; PMID 9560245, 16189514]; Casp8 [BioGRID, HPRD; PMID 25457551, 9560245]; Casp8 [KEGG]; Etnk2 [HPRD, SPIKE; PMID 16189514]; Nif3l1 [HPRD, SPIKE; PMID 16189514, 16713569]; Nol3 [HINT, HPRD, InnateDB; PMID 15383280, 26038885, 16189514]; Sirpa [HPRD, HuRI, SPIKE; PMID 16189514]; Sirpb1b [HPRD, HuRI, SPIKE; PMID 16189514]; Srsf9 [HPRD, Lit-BM-17; PMID 10196175]; Tfpt [HPRD, SPIKE; PMID 10644725, 16189514]; Vasp [HPRD, SPIKE; PMID 16189514]